Organism: Candidatus Methylopumilus planktonicus. Proteins placed by automatic annotation (unreviewed entries).

Other members. Genes: acpP (BN1208_0788, A0A0D6EW50)

Pathway: KDO(2)-lipid A biosynthesis (glycolipid biosynthesis) in Candidatus Methylopumilus planktonicus.
